L-histidine biosynthesis in Devosia limi DSM 17137

Class: Amino-acid biosynthesis. Proteins placed by automatic annotation (unreviewed entries).

Sub-pathway: L-histidine from 5-phospho-alpha-D-ribose 1-diphosphate
Step 1 of 9: ATP phosphoribosyltransferase (EC 2.4.2.17). Genes: hisG (VW29_04645, A0A0F5LUS6)
  1-(5-phospho-beta-D-ribosyl)-ATP + diphosphate = 5-phospho-alpha-D-ribose 1-diphosphate + ATP [RHEA:18473]
Step 2 of 9: phosphoribosyl-ATP diphosphatase (EC 3.6.1.31). Genes: hisE (VW29_20995, A0A0F5L1I4)
  1-(5-phospho-beta-D-ribosyl)-ATP + H2O = 1-(5-phospho-beta-D-ribosyl)-5'-AMP + diphosphate + H(+) [RHEA:22828]
Step 3 of 9: phosphoribosyl-AMP cyclohydrolase (EC 3.5.4.19); phosphoribosyl-ATP diphosphatase (EC 3.6.1.31). Genes: hisI (VW29_12440, A0A0F5LQX6)
  1-(5-phospho-beta-D-ribosyl)-5'-AMP + H2O = 1-(5-phospho-beta-D-ribosyl)-5-[(5-phospho-beta-D-ribosylamino)methylideneamino]imidazole-4-carboxamide [RHEA:20049]
  1-(5-phospho-beta-D-ribosyl)-ATP + H2O = 1-(5-phospho-beta-D-ribosyl)-5'-AMP + diphosphate + H(+) [RHEA:22828]
Step 4 of 9: 1-(5-phosphoribosyl)-5-[(5-phosphoribosylamino)methylideneamino]imidazole-4-carboxamide isomerase (EC 5.3.1.16). Genes: hisA (VW29_21015, A0A0F5L276)
  1-(5-phospho-beta-D-ribosyl)-5-[(5-phospho-beta-D-ribosylamino)methylideneamino]imidazole-4-carboxamide = 5-[(5-phospho-1-deoxy-D-ribulos-1-ylimino)methylamino]-1-(5-phospho-beta-D-ribosyl)imidazole-4-carboxamide [RHEA:15469]
Step 5 of 9: imidazole glycerol-phosphate synthase (EC 4.3.2.10). Genes: hisF (VW29_21000, A0A0F5L1Z4), VW29_17700 (A0A0F5LAT3), VW29_17780 (A0A0F5LAU8)
  5-[(5-phospho-1-deoxy-D-ribulos-1-ylimino)methylamino]-1-(5-phospho-beta-D-ribosyl)imidazole-4-carboxamide + L-glutamine = D-erythro-1-(imidazol-4-yl)glycerol 3-phosphate + 5-amino-1-(5-phospho-beta-D-ribosyl)imidazole-4-carboxamide + L-glutamate + H(+) [RHEA:24793]
Step 5 of 9: imidazole glycerol-phosphate synthase (EC 4.3.2.10); glutaminase (EC 3.5.1.2). Genes: hisH (VW29_21020, A0A0F5L1D9), hisH (VW29_17705, A0A0F5LAH4), hisH (VW29_17775, A0A0F5LAS3)
  5-[(5-phospho-1-deoxy-D-ribulos-1-ylimino)methylamino]-1-(5-phospho-beta-D-ribosyl)imidazole-4-carboxamide + L-glutamine = D-erythro-1-(imidazol-4-yl)glycerol 3-phosphate + 5-amino-1-(5-phospho-beta-D-ribosyl)imidazole-4-carboxamide + L-glutamate + H(+) [RHEA:24793]
  L-glutamine + H2O = L-glutamate + NH4(+) [RHEA:15889]
Step 6 of 9: imidazoleglycerol-phosphate dehydratase (EC 4.2.1.19). Genes: hisB (VW29_21030, A0A0F5L1I8)
  D-erythro-1-(imidazol-4-yl)glycerol 3-phosphate = 3-(imidazol-4-yl)-2-oxopropyl phosphate + H2O [RHEA:11040]
Step 7 of 9: histidinol-phosphate transaminase (EC 2.6.1.9). Genes: hisC (VW29_06820, A0A0F5LSA6)
  L-histidinol phosphate + 2-oxoglutarate = 3-(imidazol-4-yl)-2-oxopropyl phosphate + L-glutamate [RHEA:23744]
Step 9 of 9: histidinol dehydrogenase (EC 1.1.1.23). Genes: hisD (VW29_04375, A0A0F5LUG5)
  L-histidinol + 2 NAD(+) + H2O = L-histidine + 2 NADH + 3 H(+) [RHEA:20641]
